Clusters of the STRING functional association network
Organism: Cajanus cajan

Mixed, incl. Fasciclin domain: KK1_038090, KK1_015537, KK1_018867, KK1_019069, KK1_008590
Mixed, incl. Pentatricopeptide repeat-containing protein THA8L-like, and Protein NDR1-like: KK1_042596, KK1_039676, KK1_039310, KK1_024303, KK1_023431
Mixed, incl. Protein of unknown function DUF1442, and BTB/POZ domain-containing adapter for CUL3-mediated RhoA degradation protein 1/2/3: KK1_042834, KK1_042371, KK1_040978, KK1_037419, KK1_029715, KK1_002686, KK1_015981, KK1_011901, KK1_011898, KK1_013530, KK1_021905, KK1_010689, KK1_046353
Mixed, incl. IRK-interacting protein-like, and Potassium channel tetramerisation-type BTB domain: KK1_029715, KK1_002686, KK1_015981, KK1_011898, KK1_021905, KK1_010689
Mixed, incl. QUIRKY-like, third C2 domain, and TLC domain-containing protein At5g14285-like: KK1_044929, KK1_042973, KK1_040910, KK1_040004, KK1_038940, KK1_037743, KK1_030470, KK1_029109, KK1_024244, KK1_003128, KK1_023149, KK1_023422, KK1_018005, KK1_012484, KK1_022440, KK1_010805, KK1_006170, KK1_007510, KK1_008013, KK1_020407, KK1_049814
Mixed, incl. TLC domain-containing protein At5g14285-like, and QUIRKY-like, third C2 domain: KK1_040004, KK1_038940, KK1_037743, KK1_029109, KK1_024244, KK1_003128, KK1_023149, KK1_018005, KK1_022440, KK1_010805, KK1_006170, KK1_007510, KK1_008013, KK1_020407, KK1_049814
Mixed, incl. TLC domain-containing protein At5g14285-like, and Pleckstrin homology domain: KK1_040004, KK1_038940, KK1_029109, KK1_024244, KK1_003128, KK1_022440, KK1_010805
Mixed, incl. Late embryogenesis abundant protein Lea14-like, and Dehydrin, conserved site: KK1_047339, KK1_038502, KK1_004399, KK1_019730, KK1_019733, KK1_005840
Mixed, incl. Domain of unknown function DUF3444, and Fusaric acid resistance protein-like: KK1_041801, KK1_037462, KK1_012485, KK1_012488, KK1_008295
Kelch, and Vacuolar protein sorting-associated protein 62: KK1_044515, KK1_043245, KK1_040176, KK1_036839, KK1_033413, KK1_032804, KK1_027032, KK1_000488, KK1_000933, KK1_001734, KK1_002680, KK1_003393, KK1_005344
Mixed, incl. Vacuolar protein sorting-associated protein 62, and Kelch repeat F-box protein SAGL1-like: KK1_043245, KK1_032804, KK1_000488, KK1_000933, KK1_002680
Kelch: KK1_036839, KK1_033413, KK1_027032, KK1_001734, KK1_005344
Mostly uncharacterized, incl. Legume lectin, and Thaumatin family: KK1_047354, KK1_046300, KK1_045550, KK1_042274, KK1_041211, KK1_040979, KK1_038201, KK1_036491, KK1_036488, KK1_033785, KK1_032354, KK1_029295, KK1_027967, KK1_027671, KK1_026432, KK1_000734, KK1_001043, KK1_004368, KK1_004629, KK1_014088, KK1_014459, KK1_023010, KK1_016405, KK1_018391, KK1_018854, KK1_019491, KK1_012662, KK1_013126, KK1_013399, KK1_021748, KK1_010093, KK1_010246, KK1_010316, KK1_010608, KK1_010687, KK1_010891, KK1_005869, KK1_006383, KK1_006386, KK1_046858
Mostly uncharacterized, incl. Knr4/Smi1-like domain superfamily, and F-box domain containing protein At5g39450-like: KK1_047354, KK1_046300, KK1_045550, KK1_042274, KK1_041211, KK1_040979, KK1_038201, KK1_032354, KK1_029295, KK1_027967, KK1_027671, KK1_026432, KK1_000734, KK1_004368, KK1_004629, KK1_014088, KK1_014459, KK1_023010, KK1_016405, KK1_018391, KK1_018854, KK1_019491, KK1_013399, KK1_021748, KK1_010093, KK1_010246, KK1_010316, KK1_010891, KK1_005869, KK1_046858
Mostly uncharacterized, incl. Knr4/Smi1-like domain superfamily, and Double-strand break repair involved in meiotic recombination: KK1_046300, KK1_045550, KK1_040979, KK1_038201, KK1_032354, KK1_029295, KK1_027967, KK1_027671, KK1_026432, KK1_000734, KK1_004368, KK1_014088, KK1_014459, KK1_023010, KK1_018391, KK1_018854, KK1_019491, KK1_013399, KK1_021748, KK1_010093, KK1_010246, KK1_010316, KK1_010891, KK1_005869, KK1_046858
Mostly uncharacterized, incl. Knr4/Smi1-like domain superfamily, and DNA-binding domain: KK1_046300, KK1_045550, KK1_040979, KK1_038201, KK1_032354, KK1_029295, KK1_027967, KK1_027671, KK1_000734, KK1_004368, KK1_014088, KK1_014459, KK1_023010, KK1_018391, KK1_013399, KK1_021748, KK1_010316, KK1_005869
Mostly uncharacterized, incl. DNA-binding domain, and miRNA-mediated gene silencing: KK1_046300, KK1_045550, KK1_040979, KK1_032354, KK1_029295, KK1_027671, KK1_004368, KK1_014088, KK1_014459, KK1_018391, KK1_021748, KK1_005869
Mixed, incl. DNA-binding domain, and miRNA-mediated gene silencing: KK1_046300, KK1_040979, KK1_027671, KK1_018391, KK1_021748
Mixed, incl. Double-strand break repair involved in meiotic recombination, and KIP1-like protein: KK1_026432, KK1_018854, KK1_019491, KK1_010093, KK1_010891
Mixed, incl. F-box domain containing protein At5g39450-like, and NPH3 domain: KK1_047354, KK1_042274, KK1_041211, KK1_004629, KK1_016405
Mixed, incl. rRNA-processing protein Efg1, and Regulation of binding: KK1_033359, KK1_010889, KK1_010993, KK1_007325, KK1_008257, KK1_049876
Legume lectin, and Thaumatin family: KK1_036488, KK1_033785, KK1_012662, KK1_013126, KK1_010687, KK1_006383
Mostly uncharacterized, incl. Hydroxycinnamoyltransferase activity, and PORR family: KK1_044285, KK1_041579, KK1_040735, KK1_037824, KK1_034105, KK1_000900, KK1_024175, KK1_022149, KK1_008588, KK1_010429, KK1_010997, KK1_005937
Mixed, incl. Hydroxycinnamoyltransferase activity, and PORR family: KK1_044285, KK1_041579, KK1_040735, KK1_034105, KK1_024175, KK1_010997
Mixed, incl. Zinc finger, PMZ-type, and Soybean trypsin inhibitor (Kunitz) family of protease inhibitors: KK1_046415, KK1_045119, KK1_045118, KK1_044768, KK1_043357, KK1_042239, KK1_041100, KK1_038679, KK1_036461, KK1_036344, KK1_034385, KK1_033826, KK1_031077, KK1_031038, KK1_028208, KK1_027919, KK1_027333, KK1_026814, KK1_026473, KK1_000581, KK1_000911, KK1_000910, KK1_001503, KK1_001842, KK1_002703, KK1_004022, KK1_004533, KK1_014032, KK1_015129, KK1_017117, KK1_017109, KK1_017116, KK1_017191, KK1_017799, KK1_018392, KK1_023938, KK1_008729, KK1_009466, KK1_010072, KK1_004794, KK1_004784, KK1_005789, KK1_007733, KK1_019894, KK1_021015, KK1_020354, KK1_048370
Mixed, incl. Zinc finger, PMZ-type, and Soybean trypsin inhibitor (Kunitz) family of protease inhibitors: KK1_046415, KK1_045119, KK1_045118, KK1_043357, KK1_042239, KK1_041100, KK1_038679, KK1_036344, KK1_034385, KK1_031038, KK1_028208, KK1_027919, KK1_000911, KK1_000910, KK1_001842, KK1_002703, KK1_004022, KK1_004533, KK1_015129, KK1_017117, KK1_017109, KK1_017116, KK1_017191, KK1_018392, KK1_023938, KK1_008729, KK1_009466, KK1_010072, KK1_004794, KK1_021015, KK1_048370
Mostly uncharacterized, incl. Soybean trypsin inhibitor (Kunitz) family of protease inhibitors, and DM13 domain: KK1_045119, KK1_045118, KK1_042239, KK1_031038, KK1_027919, KK1_000911, KK1_000910, KK1_002703, KK1_004533, KK1_018392, KK1_023938, KK1_008729, KK1_009466, KK1_010072, KK1_004794, KK1_021015, KK1_048370
Mostly uncharacterized, incl. Probable methyltransferase Trm3/TARBP1, and LIM-domain binding protein: KK1_045119, KK1_045118, KK1_042239, KK1_027919, KK1_004533, KK1_018392, KK1_008729, KK1_010072, KK1_004794, KK1_021015, KK1_048370
Mixed, incl. Probable methyltransferase Trm3/TARBP1, and Soybean trypsin inhibitor (Kunitz) family of protease inhibitors: KK1_045118, KK1_042239, KK1_004533, KK1_018392, KK1_008729, KK1_048370
FAR1 DNA binding domain, and BED zinc finger: KK1_043357, KK1_041100, KK1_038679, KK1_036344, KK1_034385, KK1_028208, KK1_001842, KK1_004022, KK1_015129, KK1_017109, KK1_017116, KK1_017191
Mixed, incl. Positive regulation of circadian rhythm, and BED zinc finger: KK1_043357, KK1_038679, KK1_028208, KK1_001842, KK1_004022, KK1_015129, KK1_017191
FAR1 DNA binding domain, and Retrotransposon Copia-like, N-terminal: KK1_044768, KK1_036461, KK1_033826, KK1_031077, KK1_026814, KK1_000581, KK1_001503, KK1_014032, KK1_017799, KK1_004784, KK1_005789, KK1_007733, KK1_019894, KK1_020354
FAR1 DNA binding domain, and Retrotransposon Copia-like, N-terminal: KK1_033826, KK1_000581, KK1_001503, KK1_017799, KK1_020354
FAR1 DNA binding domain, and Domain of unknown function DUF4283: KK1_031077, KK1_026814, KK1_004784, KK1_007733, KK1_019894
Carbonic anhydrase, alpha-class, and Zinc finger, RanBP2-type superfamily: KK1_043105, KK1_042425, KK1_028191, KK1_027045, KK1_010255
Regulation of short-day photoperiodism, flowering, and YbhB/YbcL: KK1_036815, KK1_025119, KK1_014633, KK1_018664, KK1_006298
Mixed, incl. Myb/SANT-like DNA-binding domain, and Four repeated domains in the Fasciclin I family of proteins, present in many other contexts.: KK1_033606, KK1_033239, KK1_025875, KK1_001576, KK1_021965, KK1_004898
Mixed, incl. Nucleoside transporter, and Acquisition of seed longevity: KK1_038767, KK1_035574, KK1_027745, KK1_001421, KK1_014173, KK1_016002, KK1_018141, KK1_023808, KK1_023807, KK1_022447, KK1_010237
Nucleoside transporter, and Acquisition of seed longevity: KK1_038767, KK1_027745, KK1_014173, KK1_023808, KK1_023807, KK1_022447
Mixed, incl. Rx, N-terminal, and Photoperiodism: KK1_045814, KK1_044502, KK1_044200, KK1_043793, KK1_040629, KK1_037259, KK1_036712, KK1_035029, KK1_034240, KK1_033834, KK1_032304, KK1_031323, KK1_031159, KK1_030334, KK1_029101, KK1_026466, KK1_026074, KK1_025747, KK1_024502, KK1_001339, KK1_002653, KK1_003226, KK1_004523, KK1_022896, KK1_022837, KK1_023636, KK1_017846, KK1_011377, KK1_011784, KK1_012184, KK1_012214, KK1_012508, KK1_012512, KK1_012777, KK1_012974, KK1_024041, KK1_009140, KK1_009739, KK1_009742, KK1_009737, KK1_009736, KK1_009738, KK1_009751, KK1_009791, KK1_010168, KK1_010895, KK1_005727, KK1_005817, KK1_006453, KK1_021111, KK1_021116, KK1_021377, KK1_048390
